Propanoyl-CoA degradation in Ruegeria intermedia

Class: Metabolic intermediate metabolism. Proteins placed by automatic annotation (unreviewed entries).

Sub-pathway: succinyl-CoA from propanoyl-CoA
Step 1 of 3: propionyl-CoA carboxylase (EC 6.4.1.3). Genes: SAMN05444279_103114 (A0A1M4U0N9)
  propanoyl-CoA + hydrogencarbonate + ATP = (S)-methylmalonyl-CoA + ADP + phosphate + H(+) [RHEA:23720]
